MapMan bin: Protein homeostasis > ubiquitin-proteasome system > ubiquitin-fold protein conjugation > ubiquitin conjugation (ubiquitylation) > ubiquitin-ligase E3 activities > RBR-type E3 ligase activities > E3 ubiquitin ligase (RBR-Ariadne)
Species: Schrenkiella parvula
Database: MapMan bin assignment (PLAZA 5.0)
Identifier: 19.2.2.1.4.4.1
Parent bin: Protein homeostasis > ubiquitin-proteasome system > ubiquitin-fold protein conjugation > ubiquitin conjugation (ubiquitylation) > ubiquitin-ligase E3 activities > RBR-type E3 ligase activities

Genes assigned to this bin (12):
Sp1g04710, Sp1g04720, Sp2g16830, Sp3g29350, Sp4g13970, Sp4g14160, Sp4g18730, Sp5g20190, Sp6g31880, Sp6g34140, Sp7g00980, Sp7g32160
